One subsystem of phaeogem Chrysoparadoxa australica, a genome-scale metabolic model of Chrysoparadoxa australica: 6 reactions and 10 genes.

1. Adenosine aminohydrolase
   adenosine + H2O + H+ => inosine + ammonium  (cytosol)
   Genes: (C_australica_Contig_372_12_1) or (C_australica_Contig_788_10_1) or (C_australica_Contig_988_4_1) or (C_australica_Contig_477_6_1) or (C_australica_Contig_909_3_1) or (C_australica_Contig_3309_1_1) or (C_australica_Contig_180_11_1)

2. inosine:orthophosphate ribosyltransferase
   inosine + phosphate <=> hypoxanthine + α-D-ribose-1-phosphate  (cytosol)
   Genes: C_australica_Contig_509_4_1

3. Adenosine:orthophosphate ribosyltransferase
   adenosine + phosphate <=> adenine + α-D-ribose-1-phosphate  (cytosol)
   Genes: C_australica_Contig_509_4_1

4. D-Ribose 1,5-phosphomutase
   α-D-ribose-1-phosphate <=> D-ribose 5-phosphate  (cytosol)
   Genes: (C_australica_Contig_3108_1_1) or (C_australica_Contig_17626_1_1)

5. guanosine:orthophosphate ribosyltransferase
   guanosine + phosphate <=> guanine + α-D-ribose-1-phosphate  (cytosol)
   Genes: C_australica_Contig_509_4_1

6. Xanthosine:orthophosphate ribosyltransferase
   xanthosine + phosphate <=> xanthine + α-D-ribose-1-phosphate  (cytosol)
   Genes: C_australica_Contig_509_4_1

Subsystem: purine ribonucleosides degradation